One subsystem of EMBL GEMs Sanguibacteroides justesenii OUH 308042, a genome-scale metabolic model of Sanguibacteroides justesenii OUH 308042: 20 reactions and 21 genes.
The model file names no subsystems; reactions are grouped by the subsystem or pathway that their identifiers have in BiGG, VMH, KEGG or MetaCyc, so a group may be only a fragment of its pathway.

1. Adenylosuccinate synthase, EC 6.3.4.4
   L-Aspartate + GTP + IMP => N6-(1,2-Dicarboxyethyl)-AMP + GDP + 2 H+ + Phosphate  (cytosol)
   Genes: WP_041504342.1

2. Adenylsuccinate lyase, EC 4.3.2.2
   N6-(1,2-Dicarboxyethyl)-AMP <=> AMP + Fumarate  (cytosol)
   Genes: WP_041503841.1

3. Adenylosuccinate lyase, EC 4.3.2.2
   (S)-2-[5-Amino-1-(5-phospho-D-ribosyl)imidazole-4-carboxamido]succinate <=> 5-Amino-1-(5-Phospho-D-ribosyl)imidazole-4-carboxamide + Fumarate  (cytosol)
   Genes: WP_041503841.1

4. Phosphoribosylaminoimidazolecarboxamide formyltransferase, EC 2.1.2.3
   10-Formyltetrahydrofolate + 5-Amino-1-(5-Phospho-D-ribosyl)imidazole-4-carboxamide <=> 5-Formamido-1-(5-phospho-D-ribosyl)imidazole-4-carboxamide + 5,6,7,8-Tetrahydrofolate  (cytosol)
   Genes: WP_041504899.1

5. Phosphoribosylglycinamide formyltransferase, EC 2.1.2.2
   10-Formyltetrahydrofolate + N1-(5-Phospho-D-ribosyl)glycinamide <=> N2-Formyl-N1-(5-phospho-D-ribosyl)glycinamide + H+ + 5,6,7,8-Tetrahydrofolate  (cytosol)
   Genes: WP_041503144.1

6. Phosphoribosylformylglycinamidine synthase, EC 6.3.5.3
   ATP + N2-Formyl-N1-(5-phospho-D-ribosyl)glycinamide + L-Glutamine + H2O => ADP + 2-(Formamido)-N1-(5-phospho-D-ribosyl)acetamidine + L-Glutamate + H+ + Phosphate  (cytosol)
   Genes: WP_041503614.1

7. Phosphoribosylaminoimidazole synthase, EC 6.3.3.1
   ATP + 2-(Formamido)-N1-(5-phospho-D-ribosyl)acetamidine => ADP + 5-amino-1-(5-phospho-D-ribosyl)imidazole + 2 H+ + Phosphate  (cytosol)
   Genes: WP_041504146.1

8. Aspartate carbamoyltransferase, EC 2.1.3.2
   L-Aspartate + Carbamoyl phosphate => N-Carbamoyl-L-aspartate + H+ + Phosphate  (cytosol)
   Genes: WP_041502271.1 or WP_041505330.1 or (WP_041502271.1 and WP_041502483.1)

9. Dihydroorotase, EC 3.5.2.3
   (S)-Dihydroorotate + H2O <=> N-Carbamoyl-L-aspartate + H+  (cytosol)
   Genes: WP_041504670.1 or WP_041505330.1

10. CTP synthase (glutamine), EC 6.3.4.2
   ATP + L-Glutamine + H2O + UTP => ADP + CTP + L-Glutamate + 2 H+ + Phosphate  (cytosol)
   Genes: WP_041504158.1

11. Dihydroorotic acid (menaquinone-8)
   (S)-Dihydroorotate + Menaquinone 8 => Menaquinol 8 + Orotate  (cytosol)
   Genes: WP_041503647.1 and WP_041503648.1

12. Orotate phosphoribosyltransferase, EC 2.4.2.10
   Orotidine 5'-phosphate + Diphosphate <=> Orotate + 5-Phospho-alpha-D-ribose 1-diphosphate  (cytosol)
   Genes: WP_041502935.1

13. Glutamine phosphoribosyldiphosphate amidotransferase, EC 2.4.2.14
   L-Glutamine + H2O + 5-Phospho-alpha-D-ribose 1-diphosphate => L-Glutamate + Diphosphate + 5-Phospho-beta-D-ribosylamine  (cytosol)
   Genes: WP_041505533.1 or WP_041505590.1

14. Phosphoribosylglycinamide synthase, EC 6.3.4.13
   ATP + Glycine + 5-Phospho-beta-D-ribosylamine <=> ADP + N1-(5-Phospho-D-ribosyl)glycinamide + H+ + Phosphate  (cytosol)
   Genes: WP_041504668.1

15. Dihydoorotic acid dehydrogenase  irreversible, EC 1.3.99.11
   (S)-Dihydroorotate + O2 => Hydrogen peroxide + Orotate  (cytosol)
   Genes: WP_041503647.1 and WP_041503648.1

16. IMP dehydrogenase, EC 1.1.1.205
   H2O + IMP + NAD+ => H+ + NADH + Xanthosine 5'-phosphate  (cytosol)
   Genes: WP_041503779.1

17. GMP synthase, EC 6.3.5.2
   ATP + Ammonium + Xanthosine 5'-phosphate => AMP + GMP + 2 H+ + Diphosphate  (cytosol)
   Genes: WP_041503672.1

18. GMP synthase, EC 6.3.5.2
   ATP + L-Glutamine + H2O + Xanthosine 5'-phosphate => AMP + L-Glutamate + GMP + 2 H+ + Diphosphate  (cytosol)
   Genes: WP_041503672.1

19. Orotidine-5'-phosphate decarboxylase, EC 4.1.1.23
   H+ + Orotidine 5'-phosphate => CO2 + UMP  (cytosol)
   Genes: WP_041504657.1

20. Phosphoribosylaminoimidazolesuccinocarboxamide synthase, EC 6.3.2.6
   5-amino-1-(5-phospho-D-ribosyl)imidazole-4-carboxylate + L-Aspartate + ATP => (S)-2-[5-Amino-1-(5-phospho-D-ribosyl)imidazole-4-carboxamido]succinate + ADP + H+ + Phosphate  (cytosol)
   Genes: WP_041505604.1

Subsystem: Purine and Pyrimidine Biosynthesis